A KEGG organism pathway
Organism: Leuconostoc koreense (Prokaryotes > Bacteria > Bacilli > Leuconostoc)
Derived from the reference map by orthology, which does not show that the pathway is active here.
Only part of this genome's gene assignments is listed here.

Reactions
  Primary alcohol <=> Aldehyde. Primary alcohol + NAD+ <=> Aldehyde + NADH + H+ (R00623, EC 1.1.1.1). Catalysed by acetaldehyde dehydrogenase / alcohol dehydrogenase: adhE (FGL74_05190); alcohol dehydrogenase, propanol-preferring: adhP (FGL74_04025).

This pathway is Fatty acid degradation - Leuconostoc koreense.
KEGG pathway lkn00071
Class: Metabolism > Lipid metabolism
